One subsystem of AGORA2 Clostridium asparagiforme DSM 15981, a genome-scale metabolic model of Clostridium asparagiforme DSM 15981, version 2.01: 4 reactions and 3 genes.

- H2O + Stachyose ⇌ D-Galactose + Raffinose in the cytosol. a-galactosidase (stachyose) (EC 3.2.1.22), encoded by 518636.5.peg.170 or 518636.5.peg.2268. MetaNetX MNXR35877.
- H2O + Raffinose → D-Galactose + Sucrose in the cytosol. Raffinose galactohydrolase (EC 3.2.1.22), encoded by 518636.5.peg.170 or 518636.5.peg.2268. MetaNetX MNXR32322.
- H2O + Raffinose → D-Fructose + Melibiose in the cytosol. raffinose hydrolyzing enzyme (EC 3.2.1.26), encoded by 518636.5.peg.2489. MetaNetX MNXR84097.
- H2O + Melibiose → D-Galactose + D-glucose in the cytosol. a-galactosidase (melibiose) (EC 3.2.1.22), encoded by 518636.5.peg.170 or 518636.5.peg.2268. MetaNetX MNXR93706.

Genes: 518636.5.peg.170, 518636.5.peg.2268, 518636.5.peg.2489

Subsystem: Plant polysaccharide degradation